# Cellular respiration > tricarboxylic acid cycle > mitochondrial NAD-dependent malic enzyme

Organism: Triticum turgidum
Source: MapMan bin assignment (PLAZA 5.0)

Genes assigned to this bin (3):
- TRITD1Av1G112110
- TRITD1Bv1G112390
- TRITD2Bv1G106040

Identifier: 2.3.9
Parent bin: Cellular respiration > tricarboxylic acid cycle
